9646 (GEMsforTrophicLevels), a genome-scale metabolic model of Ailuropoda melanoleuca: subsystems with one or two reactions

Fatty acid desaturation (odd-chain)
- H+ + heptadecanoyl-CoA + NADPH + O2 -> (10Z)-heptadecenoyl-CoA + 2 H2O + NADP+ in the cytosol. Stearoyl Coenzyme A 9-Desaturase (EC 1.14.19.1), encoded by SCD5 or SCD.
- H+ + heptadecanoyl-CoA + NADPH + O2 -> 9-heptadecenoyl-CoA + 2 H2O + NADP+ in the cytosol. Stearoyl Coenzyme A 9-Desaturase (EC 1.14.19.1), encoded by SCD5 or SCD.

Beta oxidation of odd-chain fatty acids (peroxisomal)
- 10 CoA + 10 H2O + 10 NAD+ + 10 O2 + tricosanoyl-CoA -> 10 acetyl-CoA + 10 H+ + 10 H2O2 + 10 NADH + propanoyl-CoA in the peroxisome. HMR 3056, no gene assigned. PMID 16756494.

Alkaloids biosynthesis
- ecgonine <-> Pseudoecgonine in the endoplasmic reticulum. Ecgonine Isomerase, Endoplasmatic Reticulum (EC 5.1.-.-), no gene assigned. PMID 8572717.
- ATP + CoA + H+ + Pseudoecgonine -> AMP + PPi + Pseudoecgonyl Coenzyme A in the endoplasmic reticulum. Pseudoecgonine Coenzyme A Transferase, Endoplasmatic Reticulum, no gene assigned. PMID 8572717.

Vitamin C metabolism
- 2 H2O + NAD+ + D-glucurono-6,3-lactone -> 3 H+ + NADH + D-glucarate in the mitochondria. D-Glucuronolactone:NAD+ Oxidoreductase, Mitochondrial (EC 1.5.1.12), encoded by ENSAMEG00000009317 or ALDH2 or ALDH1B1 or LOC117795561. PMID 3779687.
- monodehydroascorbate -> dehydroascorbic acid + H+ in the cytosol. RE2898C (EC 1.1.1.188), no gene assigned. PMID 11160563.

Heme degradation
- 5 H+ + heme + 3 NADPH + 3 O2 -> biliverdin + CO + Fe2+ + 3 H2O + 3 NADP+ in the cytosol. Heme Oxygenase 1 (EC 1.14.99.3), encoded by HMOX1 or HMOX2. PMID 16356137.
- bilirubin + UDP-glucuronate <-> bilirubin-monoglucuronoside + UDP in the cytosol. UDP-Glucuronosyltransferase 1-10 Precursor, Cytosol, no gene assigned. PMID 21749716.

Urea cycle
- 2 ATP + CO2 + H2O + NH4+ -> 2 ADP + carbamoyl-phosphate + 3 H+ + Pi in the mitochondria. Carbon-Dioxide:Ammonia Ligase (ADP-Forming, Carbamate-Phosphorylating) (EC 6.3.4.16), encoded by CPS1. PMID 15897806, 175068, 2893372, 3886433, 4347313, 7248316.
- 4-aminobutanal <-> 1-pyrroline + H2O in the cytosol. RE0691 (EC 2.6.1.82), no gene assigned. PMID 10047787, 7040832.

Vitamin B2 metabolism
- FAD + H2O -> AMP + 2 H+ + FMN in the extracellular. FAD Diphosphatase (EC 3.6.1.18, 3.6.1.9), encoded by ENPP1.
- 4 Fe2+ + 4 H+ + O2 -> 4 Fe3+ + 2 H2O in the cytosol. Ferroxidase (EC 1.16.3.1), encoded by HEPH.

CoA catabolism
- H2O + CoA -> Pi + dephospho-CoA in the extracellular. Lysosomal Acid Phosphorylase (CoA), no gene assigned.

Triacylglycerol synthesis
- acylglycerone-phosphate + H+ + NADPH -> NADP+ + Lysophosphatidic Acid in the peroxisome. Acyl-DHAP Reductase (EC 1.1.1.101), no gene assigned. PMID 23026158, 15376627.

Hippurate metabolism
- ATP + CoA + benzoate -> AMP + PPi + Benzoyl Coenzyme A in the mitochondria. Benzoyl Coenzyme A Formation, no gene assigned. PMID 20849615, 23342949.
- glycine + Benzoyl Coenzyme A -> CoA + H+ + hippurate in the mitochondria. Hippurate (Benzoylglycinate) Formation, no gene assigned. PMID 20849615, 23342949.

Caffeine metabolism
- 2 H2O + O2 + 1,3,7-Trimethyluric acid <-> CO2 + H2O2 + 3,6,8-Trimethylallantoin in the cytosol. R07981 (EC 1.7.3.3), no gene assigned.